Pbr017914.1 targets
Pyrus bretschneideri, PlantRegMap

Method: promoter scan with the factor's binding motif, no further support

Genes with the motif in their promoter (181):
Pbr000851.1, Pbr001388.1, Pbr001741.1, Pbr001917.3, Pbr002014.1, Pbr002441.1, Pbr002622.1, Pbr002653.1, Pbr002661.1, Pbr002740.1, Pbr003307.1, Pbr003593.1, Pbr004333.1, Pbr004963.1, Pbr004980.1, Pbr005370.1, Pbr005448.1, Pbr005738.1, Pbr006397.1, Pbr006398.1, Pbr006436.1, Pbr006497.1, Pbr006689.1, Pbr006841.1, Pbr007276.1,
Pbr007717.1, Pbr008327.1, Pbr008346.1, Pbr008754.1, Pbr008928.1, Pbr009090.1, Pbr009502.1, Pbr009913.1, Pbr009945.1, Pbr010598.1, Pbr010836.1, Pbr010910.1, Pbr010960.1, Pbr011110.2, Pbr011154.1, Pbr011299.1, Pbr011340.1, Pbr011370.1, Pbr011426.1, Pbr011743.1, Pbr011827.1, Pbr011999.1, Pbr012655.2, Pbr013133.1, Pbr013499.1,
Pbr013632.1, Pbr014135.1, Pbr014314.1, Pbr014753.1, Pbr014791.2, Pbr014870.1, Pbr014939.1, Pbr015194.1, Pbr015390.1, Pbr015394.1, Pbr015544.2, Pbr015690.1, Pbr016044.1, Pbr016463.1, Pbr016629.1, Pbr016743.1, Pbr016866.1, Pbr017152.1, Pbr017371.1, Pbr017677.1, Pbr017902.1, Pbr017939.1, Pbr017981.1, Pbr018032.1, Pbr018131.1,
Pbr018598.1, Pbr018718.1, Pbr018757.1, Pbr019024.1, Pbr019171.1, Pbr019693.1, Pbr019757.1, Pbr019777.1, Pbr019791.1, Pbr019823.1, Pbr020557.1, Pbr020641.1, Pbr021254.1, Pbr021433.1, Pbr022026.1, Pbr022500.1, Pbr022656.1, Pbr022661.1, Pbr022720.1, Pbr022903.1, Pbr022937.1, Pbr022989.1, Pbr023518.1, Pbr023785.1, Pbr024322.1,
Pbr024581.1, Pbr024699.1, Pbr024704.1, Pbr025241.1, Pbr025263.1, Pbr025497.1, Pbr025956.1, Pbr026929.1, Pbr027631.1, Pbr027730.1, Pbr028011.1, Pbr028278.1, Pbr028510.1, Pbr028735.1, Pbr029147.2, Pbr029172.1, Pbr029237.1, Pbr029718.1, Pbr029784.1, Pbr030153.1, Pbr031290.1, Pbr031624.1, Pbr031720.1, Pbr031947.1, Pbr032763.1,
Pbr032914.1, Pbr032984.1, Pbr033209.2, Pbr033361.1, Pbr033760.1, Pbr033887.2, Pbr034054.1, Pbr034144.1, Pbr034319.1, Pbr034572.1, Pbr034758.1, Pbr034795.1, Pbr034844.1, Pbr035091.1, Pbr035106.1, Pbr035113.1, Pbr035144.1, Pbr035284.1, Pbr035440.1, Pbr035847.1, Pbr035927.1, Pbr036867.1, Pbr036902.1, Pbr036918.1, Pbr037360.2,
Pbr038209.1, Pbr038364.1, Pbr038488.1, Pbr039103.1, Pbr039149.1, Pbr039172.1, Pbr039204.1, Pbr040193.1, Pbr040202.1, Pbr040561.1, Pbr040794.1, Pbr040795.1, Pbr040921.1, Pbr040933.1, Pbr041005.1, Pbr041141.1, Pbr041259.1, Pbr041294.1, Pbr041559.1, Pbr041702.1, Pbr042150.2, Pbr042255.1, Pbr042333.1, Pbr042583.1, Pbr042596.1,
Pbr042655.1, Pbr042770.1, Pbr042785.1, Pbr042831.1, Pbr042909.1, Pbr042921.1
